L-alanine degradation via dehydrogenase pathway in Algoriphagus formosus

Class: Amino-acid degradation. Proteins placed by automatic annotation (unreviewed entries).

Sub-pathway: NH(3) and pyruvate from L-alanine
Step 1 of 1: alanine dehydrogenase (EC 1.4.1.1). Genes: ald (E1898_17125, A0A4R5URX5)
  L-alanine + NAD(+) + H2O = pyruvate + NH4(+) + NADH + H(+) [RHEA:18405]
